Organism: Terrisporobacter othiniensis. Proteins placed by automatic annotation (unreviewed entries).

Sub-pathway: L-asparagine from L-aspartate (ammonia route)
Step 1 of 1: aspartate--ammonia ligase (EC 6.3.1.1). Genes: asnA (QX51_08560, A0A0B3W4P0)
  L-aspartate + NH4(+) + ATP = L-asparagine + AMP + diphosphate + H(+) [RHEA:11372]

Pathway: L-asparagine biosynthesis (amino-acid biosynthesis) in Terrisporobacter othiniensis.
